aerobic respiration I (cytochrome c)

Organism: Mimulus guttatus
Source: MguttatusCyc enzyme list, placed on PMN pathways by enzyme name (computationally predicted pathway/genome database)

Identifier: PWY-3781
Pathway class: Aerobic Respiration; Electron Transfer Chains
Evidence in the reference record: computational

Summary (from the reference record of this pathway):
NADH and FADH2 are formed in the glycolytic and TCA cycles. Each of these energy-rich molecules has a pair of electrons with high transfer potential. The free energy liberated during transfer of those electrons can be used for synthesizing ATP. This electron transfer is performed by a series of four large electron carriers complexes also known as complex I-IV (electron transport chain or respiratory chain), present in the inner mitochondrial membrane. These complexes facilitate the passage of electrons from lower to higher redox potentials. Of those complexes, complex I and II are involved in the oxidation of NADH and FADH2. The flow of electrons resulting from this oxidation causes protons to be pumped from the matrix side to the intermembrane space. This flow generates a proton-motive force composed of a pH gradient and a membrane potential. Those protons flow back into the matrix through various routes. Particularly, protons flow back through the ATP-synthesizing complex embedded in the mitochondrial membrane leading to the synthesis of ATP. Aerobic respiration combines the transport of electrons resulting from the oxidation of NADH and FADH2, paralleled with the creation of a proton gradient and accompanying membrane potential, leading to the synthesis of ATP.

Reactions in order:
1. 5 H+ [in] + NADH [in] + a ubiquinone <=> 4 H+ [out] + NAD+ [in] + a ubiquinol (EC 7.1.1.2; NADH-DEHYDROG-A-RXN; location: inner membrane (sensu Gram-negative Bacteria))
   enzyme: NADH:ubiquinone oxidoreductase (H+-transporting), encoded by Migut.D01249, Migut.L00210, Migut.D02475, Migut.L02050, Migut.D01524, Migut.L00209, Migut.D01251, Migut.L00571, Migut.D01499, Migut.L00682, Migut.D00483, Migut.D01385, Migut.L00218, Migut.D01254, Migut.D01255, Migut.D01384, Migut.K00065, Migut.I00347, Migut.K01179, Migut.K00926, Migut.O00848, Migut.E00944, Migut.E00031, Migut.A00145, Migut.E00018, Migut.O00324, Migut.N02487, Migut.J00829, Migut.M02030, Migut.M01676, Migut.M00197, Migut.J00609, Migut.J01795, Migut.J01211, Migut.H00342, Migut.G00897, Migut.N01239, Migut.H01824, Migut.N01855, Migut.H02532, Migut.C00396, Migut.H02232, Migut.N01849, Migut.I00546, Migut.F00100, Migut.D00371, Migut.D01404, Migut.D01376, Migut.D01428, Migut.F00865, Migut.F01235, Migut.D01322, Migut.D01386, Migut.F01081, Migut.D01250, Migut.D00213, Migut.F01470, Migut.D01355, Migut.D01520, Migut.L00398, Migut.D01210
   enzyme: NADH:ubiquinone oxidoreductase, encoded by Migut.L00271, Migut.L00582, Migut.D02393, Migut.M00333, Migut.M01194, Migut.N02462, Migut.M00332, Migut.H01516, Migut.D02370, Migut.F00846
2. a ubiquinol + 2 oxidized c-type cytochrome [out] => 2 H+ [out] + a ubiquinone + 2 reduced c-type cytochrome [out] (EC 7.1.1.8; 1.10.2.2-RXN)
   enzyme: ubiquinol-cytochrome C oxidoreductase, encoded by Migut.K01281, Migut.K01443, Migut.H00639, Migut.H00016, Migut.D01049, Migut.F01709
3. dioxygen [in] + 8 H+ [in] + 4 reduced c-type cytochrome [out] => 4 H+ [out] + 2 H2O [in] + 4 oxidized c-type cytochrome [out] (EC 7.1.1.9; CYTOCHROME-C-OXIDASE-RXN)
   enzyme: cytochrome c oxidase, encoded by Migut.D02592, Migut.D00192, Migut.D00059, Migut.L01059, Migut.D01823, Migut.L01331, Migut.L01357, Migut.D02570, Migut.D00354, Migut.L01224, Migut.L01225, Migut.D02569, Migut.L01212, Migut.D01814, Migut.L01379, Migut.L01807, Migut.L01150, Migut.C01035, Migut.C00186, Migut.D01685, Migut.D02368, Migut.D02535, Migut.L01645, Migut.C00818, Migut.O00139, Migut.K00830, Migut.B00293, Migut.K00845, Migut.O00250, Migut.O00262, Migut.O00273, Migut.B01450, Migut.C00788, Migut.B00104, Migut.I00330, Migut.K01071, Migut.K00176, Migut.I01121, Migut.B01435, Migut.B01515, Migut.K00527, Migut.K00737, Migut.B00737, Migut.B00933, Migut.K00080, Migut.B00763, Migut.I00046, Migut.K01402, Migut.K00307, Migut.B01704, Migut.B00056, Migut.K00064, Migut.I00285, Migut.I00292, Migut.I00657, Migut.B00342, Migut.I00668, Migut.B00407, Migut.K00122, Migut.I00204, Migut.B01893, Migut.K00901, Migut.K01385, Migut.O00821, Migut.A01043, Migut.B01851, Migut.A00445, Migut.B00254, Migut.B01590, Migut.B01750, Migut.A00253, Migut.B00947, Migut.E00688, Migut.B00430, Migut.E01170, Migut.B00828, Migut.B00932, Migut.A00252, Migut.A00478, Migut.E01168, Migut.E01171, Migut.B00429, Migut.E01166, Migut.A00524, Migut.A00605, Migut.E00175, Migut.M00387, Migut.A00393, Migut.E01167, Migut.E00240, Migut.E00707, Migut.A00118, Migut.A00180, Migut.A00737, Migut.M00677, Migut.A01109, Migut.E01795, Migut.M01063, Migut.E00896, Migut.E00610, Migut.M01533, Migut.J00485, Migut.M00398, Migut.E01634, Migut.M01531, Migut.M00242, Migut.M00243, Migut.O00506, Migut.O00874, Migut.J01776, Migut.J00986, Migut.N02935, Migut.M02026, Migut.J01659, Migut.N00407, Migut.M00490, Migut.M00330, Migut.J01727, Migut.N00300, Migut.M00238, Migut.J01676, Migut.N03239, Migut.N03252, Migut.J00859, Migut.N00870, Migut.J01259, Migut.J01567, Migut.J01684, Migut.M01419, Migut.J01021, Migut.M01925, Migut.M01945, Migut.J01528, Migut.O00770, Migut.N02006, Migut.H00484, Migut.H00666, Migut.H00690, Migut.H00941, Migut.J00414, Migut.H01391, Migut.N00280, Migut.J00373, Migut.J00726, Migut.N00112, Migut.J00804, Migut.N02383, Migut.J01615, Migut.J01821, Migut.H02512, Migut.H01584, Migut.N01292, Migut.H00676, Migut.N02307, Migut.G00366, Migut.G00411, Migut.G00691, Migut.H00507, Migut.H00927, Migut.G00635, Migut.H00663, Migut.N00192, Migut.H00435, Migut.N03238, Migut.G00925, Migut.G01112, Migut.H00319, Migut.H00784, Migut.G01084, Migut.N01077, Migut.H01698, Migut.G01074, Migut.G01110, Migut.N00747, Migut.H00792, Migut.N01749, Migut.G00258, Migut.G00577, Migut.G00779, Migut.G01145, Migut.G00221, Migut.H02411, Migut.G00587, Migut.G01148, Migut.H02526, Migut.C00915, Migut.H00572, Migut.H01033, Migut.H02130, Migut.H00645, Migut.C01089, Migut.C00345, Migut.C00607, Migut.C01392, Migut.C00290, Migut.H00688, Migut.C01264, Migut.N02366, Migut.I00175, Migut.N02060, Migut.I00282, Migut.I00574, Migut.I00805, Migut.N01628, Migut.N01677, Migut.I00334, Migut.D01261, Migut.N02071, Migut.F01063, Migut.F01602, Migut.F00825, Migut.F01048, Migut.D01688, Migut.F00229, Migut.D00881, Migut.D01570, Migut.D02055, Migut.D02351, Migut.F00345, Migut.D02591, Migut.F01236, Migut.F01551, Migut.D02111, Migut.F01855, Migut.D02394, Migut.D01809, Migut.F00579, Migut.F02017, Migut.D01822, Migut.F01814, Migut.F00183, Migut.F00530, Migut.D01052, Migut.F01611, Migut.F02120, Migut.F00870, Migut.F00876, Migut.F00067, Migut.F01080, Migut.F01598, Migut.F00457, Migut.F01718, Migut.F00089, Migut.D00549, Migut.D00872, Migut.F01164, Migut.D01667, Migut.D02497, Migut.F01154
4. a ubiquinone + succinate [in] => a ubiquinol + fumarate [in] (EC 1.3.5.1; SUCCINATE-DEHYDROGENASE-UBIQUINONE-RXN; location: inner membrane (sensu Gram-negative Bacteria))
   enzyme: succinate:quinone oxidoreductase, encoded by Migut.D01788

Genes (327): Migut.D01249, Migut.L00271, Migut.L00210, Migut.D02475, Migut.L02050, Migut.D01524, Migut.L00209, Migut.L00582, Migut.D01251, Migut.D02393, Migut.L00571, Migut.D01499, Migut.L00682, Migut.D00483, Migut.D01385, Migut.L00218, Migut.D01254, Migut.D01255, Migut.D01384, Migut.K00065, Migut.I00347, Migut.K01179, Migut.K00926, Migut.O00848, Migut.E00944, Migut.E00031, Migut.A00145, Migut.E00018, Migut.O00324, Migut.N02487, Migut.J00829, Migut.M00333, Migut.M01194, Migut.N02462, Migut.M02030, Migut.M01676, Migut.M00197, Migut.M00332, Migut.J00609, Migut.H01516, Migut.J01795, Migut.J01211, Migut.H00342, Migut.G00897, Migut.N01239, Migut.H01824, Migut.N01855, Migut.H02532, Migut.C00396, Migut.H02232, Migut.N01849, Migut.I00546, Migut.D02370, Migut.F00100, Migut.D00371, Migut.D01404, Migut.D01376, Migut.D01428, Migut.F00865, Migut.F01235, Migut.D01322, Migut.D01386, Migut.F01081, Migut.D01250, Migut.D00213, Migut.F01470, Migut.D01355, Migut.D01520, Migut.F00846, Migut.L00398, Migut.D01210, Migut.K01281, Migut.K01443, Migut.H00639, Migut.H00016, Migut.D01049, Migut.F01709, Migut.D02592, Migut.D00192, Migut.D00059, Migut.L01059, Migut.D01823, Migut.L01331, Migut.L01357, Migut.D02570, Migut.D00354, Migut.L01224, Migut.L01225, Migut.D02569, Migut.L01212, Migut.D01814, Migut.L01379, Migut.L01807, Migut.L01150, Migut.C01035, Migut.C00186, Migut.D01685, Migut.D02368, Migut.D02535, Migut.L01645, Migut.C00818, Migut.O00139, Migut.K00830, Migut.B00293, Migut.K00845, Migut.O00250, Migut.O00262, Migut.O00273, Migut.B01450, Migut.C00788, Migut.B00104, Migut.I00330, Migut.K01071, Migut.K00176, Migut.I01121, Migut.B01435, Migut.B01515, Migut.K00527, Migut.K00737, Migut.B00737, Migut.B00933, Migut.K00080, Migut.B00763, Migut.I00046, Migut.K01402, Migut.K00307, Migut.B01704, Migut.B00056, Migut.K00064, Migut.I00285, Migut.I00292, Migut.I00657, Migut.B00342, Migut.I00668, Migut.B00407, Migut.K00122, Migut.I00204, Migut.B01893, Migut.K00901, Migut.K01385, Migut.O00821, Migut.A01043, Migut.B01851, Migut.A00445, Migut.B00254, Migut.B01590, Migut.B01750, Migut.A00253, Migut.B00947, Migut.E00688, Migut.B00430, Migut.E01170, Migut.B00828, Migut.B00932, Migut.A00252, Migut.A00478, Migut.E01168, Migut.E01171, Migut.B00429, Migut.E01166, Migut.A00524, Migut.A00605, Migut.E00175, Migut.M00387, Migut.A00393, Migut.E01167, Migut.E00240, Migut.E00707, Migut.A00118, Migut.A00180, Migut.A00737, Migut.M00677, Migut.A01109, Migut.E01795, Migut.M01063, Migut.E00896, Migut.E00610, Migut.M01533, Migut.J00485, Migut.M00398, Migut.E01634, Migut.M01531, Migut.M00242, Migut.M00243, Migut.O00506, Migut.O00874, Migut.J01776, Migut.J00986, Migut.N02935, Migut.M02026, Migut.J01659, Migut.N00407, Migut.M00490, Migut.M00330, Migut.J01727, Migut.N00300, Migut.M00238, Migut.J01676, Migut.N03239, Migut.N03252, Migut.J00859, Migut.N00870, Migut.J01259, Migut.J01567, Migut.J01684, Migut.M01419, Migut.J01021, Migut.M01925, Migut.M01945, Migut.J01528, Migut.O00770, Migut.N02006, Migut.H00484, Migut.H00666, Migut.H00690, Migut.H00941, Migut.J00414, Migut.H01391, Migut.N00280, Migut.J00373, Migut.J00726, Migut.N00112, Migut.J00804, Migut.N02383, Migut.J01615, Migut.J01821, Migut.H02512, Migut.H01584, Migut.N01292, Migut.H00676, Migut.N02307, Migut.G00366, Migut.G00411, Migut.G00691, Migut.H00507, Migut.H00927, Migut.G00635, Migut.H00663, Migut.N00192, Migut.H00435, Migut.N03238, Migut.G00925, Migut.G01112, Migut.H00319, Migut.H00784, Migut.G01084, Migut.N01077, Migut.H01698, Migut.G01074, Migut.G01110, Migut.N00747, Migut.H00792, Migut.N01749, Migut.G00258, Migut.G00577, Migut.G00779, Migut.G01145, Migut.G00221, Migut.H02411, Migut.G00587, Migut.G01148, Migut.H02526, Migut.C00915, Migut.H00572, Migut.H01033, Migut.H02130, Migut.H00645, Migut.C01089, Migut.C00345, Migut.C00607, Migut.C01392, Migut.C00290, Migut.H00688, Migut.C01264, Migut.N02366, Migut.I00175, Migut.N02060, Migut.I00282, Migut.I00574, Migut.I00805, Migut.N01628, Migut.N01677, Migut.I00334, Migut.D01261, Migut.N02071, Migut.F01063, Migut.F01602, Migut.F00825, Migut.F01048, Migut.D01688, Migut.F00229, Migut.D00881, Migut.D01570, Migut.D02055, Migut.D02351, Migut.F00345, Migut.D02591, Migut.F01236, Migut.F01551, Migut.D02111, Migut.F01855, Migut.D02394, Migut.D01809, Migut.F00579, Migut.F02017, Migut.D01822, Migut.F01814, Migut.F00183, Migut.F00530, Migut.D01052, Migut.F01611, Migut.F02120, Migut.F00870, Migut.F00876, Migut.F00067, Migut.F01080, Migut.F01598, Migut.F00457, Migut.F01718, Migut.F00089, Migut.D00549, Migut.D00872, Migut.F01164, Migut.D01667, Migut.D02497, Migut.F01154, Migut.D01788
